Organism: Aquincola tertiaricarbonis RN12, genome GCF_023573145.1 (Betaproteobacteria); 5 of 9 orthologous groups of one pathway present.

- PncB, Nicotinate phosphoribosyltransferase (COG1488; EC 6.3.4.21): MW290_RS16220 (WP_250198754.1, 398 aa)
- NadD, Nicotinate mononucleotide adenylyltransferase (COG1057; EC 2.7.7.18): MW290_RS18230 (WP_250199122.1, 196 aa)
- NadE, NAD+ synthase (COG0171; EC 6.3.1.5): MW290_RS10545 (WP_250194619.1, 695 aa)
- PncC, Nicotinamide mononucleotide deamidase (COG1546; EC 3.5.1.42): MW290_RS29820 (WP_250197968.1, 163 aa)
- NadR3, Ribosylnicotinamide kinase (COG3172; EC 2.7.1.22): MW290_RS22405 (WP_250199869.1, 229 aa)
Not found in this genome: NadB (COG0029), NadA (COG0379), NadC (COG0157), NadR (COG1056)

Pathway or system: NAD biosynthesis.
